# Enterococcus faecium Aus0004

Carbohydrate-active enzymes of this genome, by CAZy family (locus or protein name [GenBank protein]).
Taxonomy ID: 1155766
Lineage: cellular organisms; Bacteria; Bacillati; Bacillota; Bacilli; Lactobacillales; Enterococcaceae; Enterococcus; Enterococcus faecium
Glycoside Hydrolases (GH) in 57 proteins; GlycosylTransferases (GT) in 26 proteins; Polysaccharide Lyases (PL) in 1 proteins; Carbohydrate Esterases (CE) in 4 proteins; Auxiliary Activitys (AA) in 1 proteins; Carbohydrate-Binding Modules (CBM) in 8 proteins

GH1 (10): EFAU004_02287 (LacG) [AFC64370.1]; EFAU004_00039 [AFC62125.1]; EFAU004_00368 [AFC62454.1]; EFAU004_00371 [AFC62457.1]; EFAU004_00574 [AFC62659.1]; EFAU004_00602 (possible fragment) [AFC62687.1]; EFAU004_00612 [AFC62697.1]; EFAU004_01250 [AFC63335.1]; EFAU004_02004 [AFC64088.1]; EFAU004_00325 [AFC62411.1]
GH2 (1): EFAU004_01584 [AFC63668.1]
GH4 (2): EFAU004_01280 [AFC63365.1]; EFAU004_02005 [AFC64089.1]
GH13 (4): EFAU004_00367 (DexB) [AFC62453.1]; EFAU004_00447 [AFC62533.1]; EFAU004_00916 [AFC63001.1]; EFAU004_02829 [AFC64909.1]
GH18 (1): EFAU004_01603 [AFC63687.1]
GH23 (4): EFAU004_00061 [AFC62147.1]; EFAU004_01230 [AFC63315.1]; EFAU004_01848 [AFC63932.1]; EFAU004_02743 [AFC64823.1]
GH28 (2): EFAU004_02532 [AFC64614.1]; EFAU004_02538 [AFC64620.1]
GH32 (2): EFAU004_01829 [AFC63913.1]; EFAU004_01838 [AFC63922.1]
GH36 (1): EFAU004_01585 [AFC63669.1]
GH38 (1): EFAU004_02556 [AFC64638.1]
GH43 (1): EFAU004_02344 [AFC64427.1]
GH43+CBM91 (1): EFAU004_02534 [AFC64616.1]
GH51 (2): EFAU004_02345 [AFC64428.1]; EFAU004_02350 [AFC64433.1]
GH53+CBM61 (1): EFAU004_00042 [AFC62128.1]
GH65 (2): EFAU004_00408 [AFC62494.1]; EFAU004_02822 [AFC64902.1]
GH73 (5): EFAU004_00439 [AFC62525.1]; EFAU004_01126 [AFC63211.1]; EFAU004_02672 [AFC64752.1]; EFAU004_02748 [AFC64828.1]; EFAU004_p1026 [AFC64972.1]
GH73+CBM50 (1): EFAU004_01007 [AFC63092.1]
GH73+CBM50+CBM50+CBM50+CBM50+CBM50+CBM50 (1): EFAU004_02584 [AFC64666.1]
GH78 (2): EFAU004_00940 (fragment) [AFC63025.1]; EFAU004_00941 (fragment) [AFC63026.1]
GH85 (1): EFAU004_00228 (fragment) [AFC62314.1]
GH88 (2): EFAU004_02179 [AFC64263.1]; EFAU004_02181 [AFC64265.1]
GH92 (1): EFAU004_02559 [AFC64641.1]
GH105 (2): EFAU004_00240 [AFC62326.1]; EFAU004_02539 [AFC64621.1]
GH125 (1): EFAU004_02557 [AFC64639.1]
GH154 (1): EFAU004_02180 [AFC64264.1]
GH170 (2): EFAU004_00632 [AFC62717.1]; EFAU004_01023 [AFC63108.1]
GH172 (1): EFAU004_00682 [AFC62767.1]
GHnc (1): EFAU004_01601 [AFC63685.1]
GT1 (1): EFAU004_01276 [AFC63361.1]
GT2 (7): EFAU004_00275 [AFC62361.1]; EFAU004_00389 [AFC62475.1]; EFAU004_00549 [AFC62634.1]; EFAU004_01395 [AFC63479.1]; EFAU004_01397 [AFC63481.1]; EFAU004_01972 [AFC64056.1]; EFAU004_01382 [AFC63466.1]
GT2+GT2 (1): EFAU004_01385 [AFC63469.1]
GT4 (5): EFAU004_01329 [AFC63413.1]; EFAU004_01330 [AFC63414.1]; EFAU004_01381 [AFC63465.1]; EFAU004_01974 [AFC64058.1]; EFAU004_01975 [AFC64059.1]
GT8 (2): EFAU004_01481 [AFC63565.1]; EFAU004_01482 [AFC63566.1]
GT14 (1): EFAU004_01379 [AFC63463.1]
GT28 (1): EFAU004_00768 (MurG) [AFC62853.1]
GT51 (3): EFAU004_00997 [AFC63082.1]; EFAU004_02016 [AFC64100.1]; EFAU004_02553 [AFC64635.1]
GT119 (3): EFAU004_01085 (FtsW) [AFC63170.1]; EFAU004_00865 [AFC62950.1]; EFAU004_00554 [AFC62639.1]
GTnc (2): EFAU004_01396 [AFC63480.1]; EFAU004_01973 [AFC64057.1]
PL9 (1): EFAU004_00534 [AFC62619.1]
CE4 (1): EFAU004_02079 [AFC64163.1]
CE8 (1): EFAU004_02536 (fragment) [AFC64618.1]
CE9 (1): EFAU004_01139 [AFC63224.1]
CE12 (1): EFAU004_02549 [AFC64631.1]
AA10 (1): EFAU004_01344 [AFC63428.1]
CBM34+GH13 (1): EFAU004_00886 [AFC62971.1]
CBM50 (3): EFAU004_00494 [AFC62579.1]; EFAU004_01059 (LysM) [AFC63144.1]; EFAU004_01150 [AFC63235.1]